# RNA processing > pre-mRNA splicing > intron-lariat-RNA degrading

Organism: Durio zibethinus
Source: MapMan bin assignment (PLAZA 5.0)

RNA processing > pre-mRNA splicing > intron-lariat-RNA degrading > intron-lariat-RNA degrading enzyme (DBR1) (1):
- Duzib168G2074

Identifier: 16.2.8
Parent bin: RNA processing > pre-mRNA splicing
Child terms with annotated genes: RNA processing > pre-mRNA splicing > intron-lariat-RNA degrading > intron-lariat-RNA degrading enzyme (DBR1) (1)
